Chorismate biosynthesis in Actinomadura pelletieri DSM 43383

Class: Metabolic intermediate biosynthesis. Proteins placed by automatic annotation (unreviewed entries).

Sub-pathway: chorismate from D-erythrose 4-phosphate and phosphoenolpyruvate
Step 1 of 7: 3-deoxy-7-phosphoheptulonate synthase (EC 2.5.1.54). Genes: BZB76_3815 (A0A495QL28), BZB76_2720 (A0A495QMP3)
  D-erythrose 4-phosphate + phosphoenolpyruvate + H2O = 7-phospho-2-dehydro-3-deoxy-D-arabino-heptonate + phosphate [RHEA:14717]
Step 2 of 7: 3-dehydroquinate synthase (EC 4.2.3.4). Genes: aroB (BZB76_3046, A0A495QNV0)
  7-phospho-2-dehydro-3-deoxy-D-arabino-heptonate = 3-dehydroquinate + phosphate [RHEA:21968]
Step 3 of 7: 3-dehydroquinate dehydratase (EC 4.2.1.10). Genes: aroQ (BZB76_3045, A0A495QNL0)
  3-dehydroquinate = 3-dehydroshikimate + H2O [RHEA:21096]
Step 4 of 7: shikimate dehydrogenase (NADP(+)) (EC 1.1.1.25). Genes: aroE (BZB76_6827, A0A495Q8X1)
  shikimate + NADP(+) = 3-dehydroshikimate + NADPH + H(+) [RHEA:17737]
Step 5 of 7: shikimate kinase (EC 2.7.1.71). Genes: aroK (BZB76_3047, A0A495QNH2)
  shikimate + ATP = 3-phosphoshikimate + ADP + H(+) [RHEA:13121]
Step 6 of 7: 3-phosphoshikimate 1-carboxyvinyltransferase (EC 2.5.1.19). Genes: aroA (BZB76_4576, A0A495QHY5)
  3-phosphoshikimate + phosphoenolpyruvate = 5-O-(1-carboxyvinyl)-3-phosphoshikimate + phosphate [RHEA:21256]
Step 7 of 7: chorismate synthase (EC 4.2.3.5). Genes: aroC (BZB76_3048, A0A495QNI8)
  5-O-(1-carboxyvinyl)-3-phosphoshikimate = chorismate + phosphate [RHEA:21020]
